Organism: Secale cereale
Source: MapMan bin assignment (PLAZA 5.0)

Genes assigned to this bin (1):
- GWHGASIY032059

MapMan bin: Photosynthesis > photophosphorylation > photosystem II > repair and reassembly cycle > assembly factor (HHL1)
Identifier: 1.1.1.4.6
Parent bin: Photosynthesis > photophosphorylation > photosystem II > repair and reassembly cycle
